EMBL GEMs Bacillus novalis FJAT 14227: Oxidative Phosphorylation
Organism: Bacillus novalis FJAT 14227
24 reactions and 32 genes.
The model file names no subsystems; reactions are grouped by the subsystem or pathway that their identifiers have in BiGG, VMH, KEGG or MetaCyc, so a group may be only a fragment of its pathway.

- 2 H+ [cytosol] + Ubiquinone-8 [cytosol] + Formate [periplasm] => Ubiquinol-8 [cytosol] + CO2 [periplasm] + H+ [periplasm]. Formate dehydrogenase (quinone-8) (periplasm), encoded by WP_066094063.1 and WP_066094065.1.
- Glycerol 3-phosphate + Ubiquinone-8 => Dihydroxyacetone phosphate + Ubiquinol-8 in the cytosol. Glycerol-3-phosphate dehydrogenase (ubiquinone-8), encoded by WP_066084812.1 or (WP_066082672.1 and WP_066082674.1 and WP_066148147.1).
- Ubiquinone-8 [cytosol] + D-Glucose [periplasm] + H2O [periplasm] => Ubiquinol-8 [cytosol] + D-Gluconate [periplasm] + H+ [periplasm]. Glucose dehydrogenase (ubiquinone-8 as acceptor) (periplasm), encoded by WP_066083098.1 or WP_066094125.1.
- 2 H+ [cytosol] + H2 [cytosol] + Ubiquinone-8 [cytosol] => Ubiquinol-8 [cytosol] + 2 H+ [extracellular space]. Hydrogenase (ubiquinone-8: 2 protons), encoded by WP_066089000.1 and WP_066089002.1 and WP_066089005.1.
- 2 H+ [cytosol] + H2 [cytosol] + Ubiquinone-8 [cytosol] => Ubiquinol-8 [cytosol] + 2 H+ [periplasm]. Hydrogenase (ubiquinone-8: 2 protons) (periplasm), encoded by WP_066089000.1 and WP_066089002.1 and WP_066089005.1.
- L-Lactate + Ubiquinone-8 => Pyruvate + Ubiquinol-8 in the cytosol. L-Lactate dehydrogenase (ubiquinone) (EC 1.1.2.3), encoded by WP_066084730.1 and WP_066084734.1 and WP_066096294.1.
- H+ + NADH + Ubiquinone-8 => NAD+ + Ubiquinol-8 in the cytosol. NADH dehydrogenase (ubiquinone-8 ), encoded by WP_066093818.1.
- H+ + NADPH + Ubiquinone-8 => NADP+ + Ubiquinol-8 in the cytosol. NADPH Quinone Reductase (Ubiquinone-8), encoded by WP_066096043.1.
- NAD+ + NADPH => NADH + NADP+ in the cytosol. NAD transhydrogenase (EC 1.6.1.3), encoded by WP_066096852.1.
- 2 H+ [cytosol] + Nitrate [cytosol] + Ubiquinol-8 [cytosol] => H2O [cytosol] + Nitrite [cytosol] + Ubiquinone-8 [cytosol] + 2 H+ [extracellular space]. Nitrate reductase (Ubiquinol-8), encoded by WP_066087659.1 and WP_066087662.1 and WP_066087663.1 and WP_066087666.1.
- 5 H+ + 3 NADH + Nitrite => 2 H2O + 3 NAD+ + Ammonium in the cytosol. Nitrite Reductase (NADH) (EC 1.7.1.4), encoded by WP_066095545.1 and WP_066095548.1.
- H+ + NADPH + Ubiquinone => NADP+ + Ubiquinol in the cytosol. QRr, encoded by WP_066088509.1.
- H+ + NADPH + Oxidized thioredoxin => NADP+ + Reduced thioredoxin in the cytosol. Thioredoxin reductase (NADPH) (EC 1.8.1.9), encoded by WP_066088293.1 or WP_066089362.1 or WP_066090904.1 or WP_066091427.1 or WP_066091638.1 or WP_066094258.1 or WP_066096949.1.
- 2 H+ [cytosol] + Menaquinone 8 [cytosol] + Formate [periplasm] => Menaquinol 8 [cytosol] + CO2 [periplasm] + H+ [periplasm]. Formate Dehydrogenase (menaquinone-8) (periplasm), encoded by WP_066094063.1 and WP_066094065.1.
- 2 H+ [cytosol] + Menaquinol 8 [cytosol] + Nitrate [cytosol] => H2O [cytosol] + Menaquinone 8 [cytosol] + Nitrite [cytosol] + 2 H+ [extracellular space]. Nitrate reductase (Menaquinol-8), encoded by WP_066087659.1 and WP_066087662.1 and WP_066087663.1 and WP_066087666.1.
- Glycerol 3-phosphate + Menaquinone 8 => Dihydroxyacetone phosphate + Menaquinol 8 in the cytosol. Glycerol-3-phosphate dehydrogenase (menaquinone-8), encoded by WP_066084812.1 or (WP_066082672.1 and WP_066082674.1 and WP_066148147.1).
- 2 H+ [cytosol] + H2 [cytosol] + Menaquinone 8 [cytosol] => Menaquinol 8 [cytosol] + 2 H+ [periplasm]. Hydrogenase (menaquinone8: 2 protons) (periplasm), encoded by WP_066089000.1 and WP_066089002.1 and WP_066089005.1.
- L-Lactate + Menaquinone 8 => Menaquinol 8 + Pyruvate in the cytosol. L-Lactate dehydrogenase (menaquinone) (EC 1.1.2.3), encoded by WP_066084730.1 and WP_066084734.1 and WP_066096294.1.
- H+ + Menaquinone 8 + NADH => Menaquinol 8 + NAD+ in the cytosol. NADH dehydrogenase (menaquinone-8 & 0 protons), encoded by WP_066094931.1.
- H+ + Menaquinone 8 + NADPH => Menaquinol 8 + NADP+ in the cytosol. NADPH Quinone Reductase (Menaquinone-8), encoded by WP_066094931.1.
- 2-Demethylmenaquinone 8 + Glycerol 3-phosphate => 2-Demethylmenaquinol 8 + Dihydroxyacetone phosphate in the cytosol. Glycerol-3-phosphate dehydrogenase (demethylmenaquinone-8) (EC 1.1.99.5), encoded by WP_066084812.1 or (WP_066082672.1 and WP_066082674.1 and WP_066148147.1).
- 2-Demethylmenaquinol 8 [cytosol] + 2 H+ [periplasm] + Thiosulfate [periplasm] => 2-Demethylmenaquinone 8 [cytosol] + 2 H+ [cytosol] + Hydrogen sulfide [periplasm] + Sulfite [periplasm]. Thiosulfate Dehydrogenase Demethylmenaquinol 8  periplasm, no gene assigned.
- 2-Demethylmenaquinone 8 [cytosol] + 2 H+ [cytosol] + H2 [cytosol] => 2-Demethylmenaquinol 8 [cytosol] + 2 H+ [extracellular space]. Hydrogenase (Demethylmenaquinone-8: 2 protons) (EC 1.18.99.1), encoded by WP_066089000.1 and WP_066089002.1 and WP_066089005.1.
- 2-Demethylmenaquinone 8 [cytosol] + 2 H+ [cytosol] + H2 [cytosol] => 2-Demethylmenaquinol 8 [cytosol] + 2 H+ [periplasm]. Hydrogenase (Demethylmenaquinone-8: 2 protons) (periplasm) (EC 1.18.99.1), encoded by WP_066089000.1 and WP_066089002.1 and WP_066089005.1.

Genes: WP_066094063.1, WP_066094065.1, WP_066084812.1, WP_066082672.1, WP_066082674.1, WP_066148147.1, WP_066083098.1, WP_066094125.1, WP_066089000.1, WP_066089002.1, WP_066089005.1, WP_066084730.1, WP_066084734.1, WP_066096294.1, WP_066094931.1, WP_066093818.1, WP_066096043.1, WP_066096852.1, WP_066087659.1, WP_066087662.1, WP_066087663.1, WP_066087666.1, WP_066095545.1, WP_066095548.1, WP_066088509.1, WP_066088293.1, WP_066089362.1, WP_066090904.1, WP_066091427.1, WP_066091638.1, WP_066094258.1, WP_066096949.1